Type IVB secretion/DNA transfer system in Glaciihabitans INWT7

Genome GCF_014217685.1 (Actinomycetota); 1 of 7 orthologous groups present.

- DotG, Type IVB secretion/DNA transfer system protein DotG/IcmE, contains pentapeptide repeats (COG1357): F1C58_RS10070 (WP_185200983.1, 217 aa)
Not found in this genome: DotC (COG6034), DotD (COG6035), DotE (COG6036), DotF (COG6037), DotH (COG6038), DotN (COG6039)
